Fe-Mo cofactor biosynthesis in Microbacter margulisiae

Class: Cofactor biosynthesis. Proteins placed by automatic annotation (unreviewed entries).

Other members. Genes: FHX64_002538 (A0A7W5DT91)
